# PNPLA2
Organism: Homo sapiens
Evidence: text mining, prediction, high-throughput screens or automatic expansion of pathway diagrams; not curated as such by hand
Identifier: Q96AD5
Protein name: Patatin-like phospholipase domain-containing protein 2

Text-mined or predicted regulation:
1. PRKAA1 (5'-AMP-activated protein kinase catalytic subunit alpha-1) acts on PNPLA2 [Sparser; PMID 35053204]
2. ELF1 (ETS-related transcription factor Elf-1) induces transcription of PNPLA2 [ExTRI; PMID 16705060]
3. TFE3 (Transcription factor E3) induces transcription of PNPLA2 [ExTRI; PMID 23885019]
4. Transcription factors without a cited paper, each regulates transcription of PNPLA2: CEBPA [ARACNe-GTEx, PAZAR, DoRothEA confidence D]; FOS, HNF4A, TFAP2C [PAZAR, DoRothEA confidence D]
5. Phosphorylation at Ser404 by PRKAA1 [Sparser; PMID 35053204]